# Protein biosynthesis > ribosome biogenesis > large ribosomal subunit (LSU) > LSU processome > pre-60S ribosomal subunit nuclear assembly > assembly factor (SSF1)

Organism: Solanum lycopersicum
Source: MapMan bin assignment (PLAZA 5.0)

Genes assigned to this bin (1):
- LOC101249211 (peter Pan-like protein)

Identifier: 17.1.2.2.1.1
Parent bin: Protein biosynthesis > ribosome biogenesis > large ribosomal subunit (LSU) > LSU processome > pre-60S ribosomal subunit nuclear assembly
